L-lysine biosynthesis via AAA pathway in Polaribacter glomeratus

Class: Amino-acid biosynthesis. Proteins placed by automatic annotation (unreviewed entries).

Sub-pathway: L-lysine from L-alpha-aminoadipate (fungal route)
Step 3 of 3: saccharopine dehydrogenase (NAD(+), L-lysine-forming) (EC 1.5.1.7). Genes: BTO16_08445 (A0A2S7WYG2)
  L-saccharopine + NAD(+) + H2O = L-lysine + 2-oxoglutarate + NADH + H(+) [RHEA:12440]
